A KEGG organism pathway
Organism: Cyanistes caeruleus (blue tit) (Eukaryotes > Animals > Birds > Passeriformes)
Projected from a reference pathway through KEGG orthologs, so not all of it need apply to this organism.

Interactions and regulation (reference wiring, genes placed by orthology)
* Acetylcholine activates CHRM2 group (CHRM2, CHRM3, CHRM4, CHRM5, 111930319 [CHRM5]).
* L-Adrenaline/L-Noradrenaline activates ADRA1A group (ADRA1A, ADRA1B, ADRA1D, ADRA2A, ADRA2C, ADRB1, ADRB2).
* Dopamine activates DRD1 group (DRD1, DRD2, DRD3, DRD4, DRD5, 111930919 [DRD5], 111938815 [DRD5]).
* POMC activates MC1R group (MC1R, MC2R, MC3R, MC4R, MC5R, 111938284 [MC3R]).
* F2 group (F2, GZMA, 111927697 [PLG], 111940383 [CTSG], 111940154 [CTSG]) activates F2R group (F2R, F2RL1, F2RL2, F2RL3).
* UTS2/UTS2B activates UTS2R/111935154 [UTS2R]/111937244 [UTS2R].
* Anandamide/2-Arachidonoylglycerol activates CNR1/CNR2.
* 2-Acetyl-1-alkyl-sn-glycero-3-phosphocholine activates PTAFR.
* ADM/IAPP/111930560 [CALC] activates CALCR/CALCRL/111931705 [CALCRL].
* CRH/UCN2/UCN3 activates CRHR1/CRHR2.
* Calcitonin activates CALCR/CALCRL/111931705 [CALCRL].
* LYPD6B activates CHRNA1 group (CHRNA1, CHRNA3, CHRNA4, CHRNA5, CHRNA6, CHRNA7, CHRNA9, CHRNB2, CHRNB3, CHRNB4, CHRND, CHRNG, 111941714 [CHRNA7]).
* N-Acetylaspartylglutamate activates GRIN1 group (GRIN1, GRIN2A, GRIN2B, GRIN2C, GRIN3A, GRIN3B).
* 4-Aminobutanoate activates GABRA3 group (GABRA3, GABRA2, GABRA4, GABRA5, GABRA6, GABRA1, GABRB3, GABRB1, GABRB2, GABRD, GABRG1, GABRG2, GABRG3, GABRP, GABRR1, GABRR2, GABRR3, 111929330 [GABRE], 111931217 [GABRP], 111929205 [GABRQ]).
* Acetylcholine activates CHRNA1 group.
* Serotonin activates HTR1E group (HTR1E, HTR1D, HTR1F, HTR1B, HTR1A, HTR2B, HTR2C, HTR2A, HTR4, HTR5A, HTR6, HTR7, 111943275 [HTR1], 111932293 [HTR5], 111929127 [HTR7]).
* Histamine activates HRH1 group (HRH1, HRH2, HRH3, 111928319 [HRH2], 111924925 [HRH3], 111934781 [HRH3], 111924840 [HRH3]).
* Tyramine/Tryptamine/Octopamine activates TAAR2/TAAR1.
* MLN activates MLNR.
* NMU/NMS activates NMUR1/NMUR2.
* NPVF activates NPFFR1.
* PRLH activates PRLHR/111930426 [PRLHR].
* PMCH activates 111937313 [MCHR1].
* GNRH1 activates GNRHR.
* TRH activates TRHR/111938300 [TRHR].
* GCG activates GCGR/111935888 [GCGR].
* GCG activates GLP1R/GLP2R.
* ATP/UTP/ADP activates P2RX1 group (P2RX1, P2RX4, P2RX5, P2RX6).
* L-Glutamate activates GRIA1 group (GRIA1, GRIA2, GRIA3, GRIA4, GRIK1, GRIK2, GRIK3, GRIK4, GRID1, GRID2, GRIN1, GRIN2A, GRIN2B, GRIN2C, GRIN3A, GRIN3B).
* L-Aspartate activates GRIA1 group.
* L-Cysteate activates GRIA1 group.
* L-Homocysteic acid activates GRIA1 group.
* AGT activates AGTR1/AGTR2.
* NPY activates NPY1R group (NPY1R, NPY2R, NPY5R, GPR83, 111935548 [NPY2R], 111931129 [NPY4R], 111935580 [NPY6R], 111928609 [GPR83], 111928611 [GPR83], 111944418 [GPR83]).
* NPS activates NPSR1.
* FSHB/CGA activates FSHR.
* CGA activates LHCGR.
* TSHB/CGA activates TSHR.
* GPHB5/111929727 [GPHB5] activates TSHR.
* Melatonin activates GPR50/MTNR1A/MTNR1B.
* 1-Acyl-sn-glycerol 3-phosphate activates LPAR4 group (LPAR4, LPAR1, LPAR2, LPAR3, 111937972 [LPAR1]).
* PTH activates PTH1R/111925475 [PTH1R]/111939922 [PTH1R].
* ADCYAP1 activates ADCYAP1R1.
* Glycine activates GLRA1 group (GLRA1, GLRA2, GLRA3, GLRB, 111927862 [GLRB]).
* beta-Alanine activates GLRA1 group.
* Taurine activates GLRA1 group.
* N-Arachidonyldopamine activates TRPV1.
* NMB/GRP activates NMBR/GRPR/BRS3.
* KNG1 activates BDKRB1/BDKRB2.
* Bombesin activates NMBR/GRPR/BRS3.
* NTS activates NTSR1.
* POMC group (POMC, PENK, PDYN, 111922363 [PENK]) activates OPRD1 group (OPRD1, OPRK1, OPRM1, OPRL1).
* Morphine activates OPRD1 group.
* Endomorphin-1/Endomorphin-2 activates OPRD1 group.
* Prostaglandin E2 activates PTGER2/PTGER4.
* Sphingosine 1-phosphate/Sphinganine 1-phosphate activates S1PR1 group (S1PR1, S1PR3, S1PR2, S1PR4).
* VIP activates VIPR1 group (VIPR1, VIPR2, 111925546 [VIPR1], 111940083 [VIPR1]).
* N-Oleoyldopamine activates TRPV1.
* Anandamide activates TRPV1.
* Porphyrin activates TSPO/TSPO2.
* Palmitoylethanolamide activates TRPV1.
* CCK activates CCKAR.
* 111929120 [OXT] activates OXTR.
* SST/CORT activates SSTR1 group (SSTR1, SSTR2, SSTR3, SSTR5).
* HCRT activates HCRTR2.
* Prostaglandin F2alpha activates PTGFR.
* Thromboxane A2 activates TBXA2R.
* AGT activates MAS1.
* L-Glutamate/L-Aspartate/L-Cysteate activates GRM1 group (GRM1, GRM2, GRM3, GRM4, GRM5, GRM7, GRM8).
* 111944001 [GH]/111940061 [GH] activates GHR.
* Cortisol activates NR3C1.
* Triiodothyronine/Thyroxine activates THRA/THRB.
* EDN1/EDN2/EDN3 activates EDNRA/EDNRB/111929267 [EDNRB].
* GAL activates GALR1 group (GALR1, GALR2, GALR3, 111934576 [GALR1]).
* SPX activates GALR1 group.
* TAC1 activates TACR1.
* TAC1 activates TACR2.
* Adenosine activates ADORA1 group (ADORA1, ADORA2A, ADORA2B, ADORA3).
* ATP/UTP/ADP activates P2RY2 group (P2RY2, P2RY1, P2RY4, P2RY6, LPAR6, P2RY10, LPAR4, P2RY14, P2RY8, P2RY13, 111932093 [P2RY1], 111938243 [P2RY1], 111933758 [CXCR8], 111933759 [CXCR8], 111933661 [CXCR8]).
* Leukotriene C4/Leukotriene D4/Leukotriene E4 activates CYSLTR1/CYSLTR2.
* 4-Aminobutanoate activates GABBR1/GABBR2/GPR156.
* Progesterone activates PGRMC2.
* Progesterone activates PAQR9.
* Progesterone activates the complex of PGRMC2 + TMEM97.

Genes
* CHRM2 (111936668): muscarinic acetylcholine receptor M2 isoform X1 [K04130]
* CHRM3 (111926838): muscarinic acetylcholine receptor M3 [K04131]
* CHRM4 (111930184): muscarinic acetylcholine receptor M4 [K04132]
* 111930319: muscarinic acetylcholine receptor M5-like [K04133]
* CHRM5 (111930320): muscarinic acetylcholine receptor M5-like [K04133]
* ADRA1A (111938797): alpha-1A adrenergic receptor [K04135]
* ADRA1B (111935785): alpha-1B adrenergic receptor [K04136]
* ADRA1D (111929107): alpha-1D adrenergic receptor [K04137]
* ADRA2A (111931312): alpha-2A adrenergic receptor [K04138]
* ADRA2C (111928227): alpha-2C adrenergic receptor [K04140]
* ADRB1 (111930959): beta-1 adrenergic receptor [K04141]
* ADRB2 (111935768): beta-2 adrenergic receptor [K04142]
* DRD1 (111935442): D(1A) dopamine receptor [K04144]
* DRD2 (111939232): D(2) dopamine receptor [K04145]
* DRD3 (111939296): D(3) dopamine receptor isoform X1 [K04146]
* DRD4 (111930366): D(4) dopamine receptor [K04147]
* DRD5 (111928469): D(1B) dopamine receptor [K05840]
* 111930919: D(1) dopamine receptor-like [K05840]
* 111938815: LOW QUALITY PROTEIN: D(1) dopamine receptor-like [K05840]
* HRH1 (111935229): histamine H1 receptor isoform X1 [K04149]
* HRH2 (111935472): histamine H2 receptor [K04150]
* 111928319: probable G-protein coupled receptor No9 [K04150]
* 111924925: histamine H3 receptor-like [K04151]
* 111934781: histamine H3 receptor-like [K04151]
* 111924840: histamine H3 receptor-like [K04151]
* HRH3 (111938180): histamine H3 receptor [K04151]
* HTR1E (111925757): 5-hydroxytryptamine receptor 1E [K04153]
* 111943275: 5-hydroxytryptamine receptor 1F-like [K04153]
* HTR1D (111942053): 5-hydroxytryptamine receptor 1D [K04153]
* HTR1F (111942588): 5-hydroxytryptamine receptor 1F-like [K04153]
* HTR1B (111944339): 5-hydroxytryptamine receptor 1B [K04153]
* HTR1F (111941513): 5-hydroxytryptamine receptor 1F [K04153]
* HTR1A (111941535): 5-hydroxytryptamine receptor 1A [K04153]
* HTR2B (111933427): 5-hydroxytryptamine receptor 2B [K04157]
* HTR2C (111929360): 5-hydroxytryptamine receptor 2C isoform X1 [K04157]
* HTR2A (111933807): 5-hydroxytryptamine receptor 2A [K04157]
* HTR4 (111935781): 5-hydroxytryptamine receptor 4 isoform X1 [K04160]
* 111932293: 5-hydroxytryptamine receptor 5B-like [K04161]
* HTR5A (111925485): 5-hydroxytryptamine receptor 5A [K04161]
* HTR6 (111938505): 5-hydroxytryptamine receptor 6 isoform X1 [K04162]
* 111929127: 5-hydroxytryptamine receptor 7-like [K04163]
* HTR7 (111930916): 5-hydroxytryptamine receptor 7 [K04163]
* TAAR2 (111927705): LOW QUALITY PROTEIN: trace amine-associated receptor 2-like [K05051]
* TAAR1 (111927710): LOW QUALITY PROTEIN: trace amine-associated receptor 1-like [K05051]
* AGT (111926123): angiotensinogen-like isoform X1 [K09821]
* AGT (111926896): angiotensinogen isoform X1 [K09821]
* AGTR1 (111933486): type-1 angiotensin II receptor [K04166]
* AGTR2 (111928643): type-2 angiotensin II receptor [K04167]
* APELA (111928428): LOW QUALITY PROTEIN: apelin receptor early endogenous ligand [K25355]
* NMB (111934321): neuromedin-B [K05223]
* GRP (111940980): gastrin-releasing peptide [K05224]
* NMBR (111926774): LOW QUALITY PROTEIN: neuromedin-B receptor [K04168]
* GRPR (111922847): gastrin-releasing peptide receptor isoform X1 [K04169]
* BRS3 (111928523): bombesin receptor subtype-3 [K04170]
* KNG1 (111933378): kininogen-1 isoform X1 [K03898]
* BDKRB1 (111929837): B1 bradykinin receptor [K03915]
* BDKRB2 (111929838): B2 bradykinin receptor [K03916]
* C3AR1 (111925893): C3a anaphylatoxin chemotactic receptor [K04009]
* C5 (111937084): complement C5 [K03994]
* CCK (111923575): cholecystokinin [K05226]
* CCKAR (111928395): cholecystokinin receptor type A [K04194]
* EDN1 (111923790): endothelin-1 [K16366]
* EDN2 (111938943): endothelin-2-like [K16367]
* EDN3 (111938178): endothelin-3 [K05227]
* EDNRA (111928842): endothelin-1 receptor [K04197]
* 111929267: LOW QUALITY PROTEIN: endothelin receptor type B-like [K04198]
* EDNRB (111926926): endothelin receptor type B [K04198]
* GAL (111930124): galanin peptides [K05244]
* SPX (111929995): spexin [K25694]
* GALR1 (111925689): galanin receptor type 1-like [K04230]
* 111934576: galanin receptor type 1-like [K04230]
* GALR2 (111937287): galanin receptor type 2 [K04231]
* GALR3 (111935114): galanin receptor type 3 isoform X1 [K04232]
* GHSR (111933336): growth hormone secretagogue receptor type 1 [K04284]
* POMC (111943219): pro-opiomelanocortin [K05228]
* MC1R (111943855): melanocyte-stimulating hormone receptor [K04199]
* MC2R (111925026): adrenocorticotropic hormone receptor [K04200]
* 111938284: melanocortin receptor 3-like [K04201]
* MC3R (111938285): melanocortin receptor 3 [K04201]
* MC4R (111923872): melanocortin receptor 4 [K04202]
* MC5R (111925005): melanocortin receptor 5 [K04203]
* MLN (111939835): promotilin-like isoform X1 [K05265]
* MLNR (111942050): motilin receptor [K05266]
* NMU (111928015): neuromedin-U [K05249]
* NMS (111922171): neuromedin-S isoform X1 [K25690]
* NMUR1 (111933424): neuromedin-U receptor 1 [K05052]
* NMUR2 (111935514): neuromedin-U receptor 2 [K05053]
* NPVF (111924444): pro-FMRFamide-related neuropeptide VF [K25692]
* NPFFR1 (111931467): neuropeptide FF receptor 1 [K04240]
* NPS (111931001): neuropeptide S [K25691]
* NPSR1 (111923601): neuropeptide S receptor [K08376]
* NPY (111924319): pro-neuropeptide Y [K05232]
* NPY1R (111927881): neuropeptide Y receptor type 1 [K04204]
* NPY2R (111927845): neuropeptide Y receptor type 2 [K04205]
* 111935548: neuropeptide Y receptor type 2-like [K04205]
* 111931129: neuropeptide Y receptor type 4-like [K04206]
* NPY5R (111927882): neuropeptide Y receptor type 5 isoform X1 [K04207]
* 111935580: neuropeptide Y receptor type 6-like [K04208]
* 111928609: probable G-protein coupled receptor 83 isoform X1 [K04210]
* 111928611: probable G-protein coupled receptor 83 [K04210]
* GPR83 (111924580): probable G-protein coupled receptor 83 [K04210]
* 111944418: probable G-protein coupled receptor 83 [K04210]
* NPBWR1 (111924766): neuropeptides B/W receptor type 1 [K05268]
* NPBWR2 (111938101): neuropeptides B/W receptor type 2 [K08377]
* NTS (111937661): neurotensin/neuromedin N [K05235]
* NTSR1 (111938075): neurotensin receptor type 1 [K04211]
* PENK (111924801): proenkephalin-A [K18832]
* 111922363: proenkephalin-A-like [K18832]
* PDYN (111938122): proenkephalin-B [K15840]
* OPRD1 (111939064): delta-type opioid receptor [K04213]
* OPRK1 (111924731): kappa-type opioid receptor [K04214]
* OPRM1 (111926721): mu-type opioid receptor [K04215]
* OPRL1 (111938102): nociceptin receptor isoform X1 [K04216]
* QRFPR (111929034): pyroglutamylated RFamide peptide receptor [K08378]
* HCRT (111939974): orexin [K05246]
* HCRTR2 (111925870): orexin receptor type 2 [K04239]
* 111929120: neurophysin 1-like [K05243]
* OXTR (111934914): oxytocin receptor [K04229]
* SST (111933613): somatostatin [K05237]
* CORT (111938695): cortistatin [K05238]
* SSTR1 (111929999): somatostatin receptor type 1 [K04217]
* SSTR2 (111943328): somatostatin receptor type 2 [K04218]
* SSTR3 (111935334): somatostatin receptor type 3 [K04219]
* SSTR5 (111936160): somatostatin receptor type 5 [K04221]
* TAC1 (111924249): protachykinin-1 isoform X1 [K05239]
* TACR1 (111938772): substance-P receptor-like [K04222]
* TACR2 (111931494): substance-K receptor isoform X1 [K04223]
* TACR3 (111927749): neuromedin-K receptor [K04224]
* UTS2 (111938588): urotensin-2 isoform X1 [K05248]
* UTS2B (111933459): urotensin-2B [K24267]
* 111935154: urotensin-2 receptor-like [K04241]
* UTS2R (111937514): urotensin-2 receptor-like [K04241]
* 111937244: urotensin-2 receptor-like [K04241]
* AVPR1B (111939677): vasopressin V1b receptor [K04227]
* 111931852: arg8-vasotocin receptor-like [K04228]
* F2 (111930178): prothrombin isoform X1 [K01313; EC 3.4.21.5]
* 111940383: mast cell protease 1A-like [K01319; EC 3.4.21.20]
* 111940154: cathepsin G-like [K01319; EC 3.4.21.20]
* GZMA (111941375): granzyme A-like [K01352; EC 3.4.21.78]
* 111927697: plasminogen-like [K01315; EC 3.4.21.7]
* F2R (111940635): proteinase-activated receptor 1 [K03914]
* F2RL1 (111940827): proteinase-activated receptor 2 [K04234]
* F2RL2 (111940723): proteinase-activated receptor 3 [K04235]
* F2RL3 (111940359): LOW QUALITY PROTEIN: proteinase-activated receptor 4 [K04236]
* PRLH (111923574): prolactin-releasing peptide [K05269]
* PRLHR (111931359): prolactin-releasing peptide receptor [K04314]
* 111930426: prolactin-releasing peptide receptor-like [K04314]
* PMCH (111936168): pro-MCH [K05229]
* 111937313: melanin-concentrating hormone receptor 1-like [K04320]
* FSHB (111930471): follitropin subunit beta [K05250]
* CGA (111926069): glycoprotein hormones alpha chain [K08522]
* FSHR (111926319): follicle-stimulating hormone receptor isoform X1 [K04247]
* LHCGR (111926318): lutropin-choriogonadotropic hormone receptor [K04248]
* TSHB (111939730): thyrotropin subunit beta [K05251]
* 111929727: glycoprotein hormone beta-5-like [K25484]
* GPHB5 (111929595): glycoprotein hormone beta-5-like [K25484]
* TSHR (111929929): thyrotropin receptor [K04249]
* PTGER2 (111929655): prostaglandin E2 receptor EP2 subtype-like [K04259]
* PTGER4 (111941406): prostaglandin E2 receptor EP4 subtype [K04261]
* PTGFR (111933173): prostaglandin F2-alpha receptor isoform X1 [K04262]
* TBXA2R (111940349): thromboxane A2 receptor [K04264]
* ADORA1 (111939632): adenosine receptor A1 [K04265]
* ADORA2A (111936631): adenosine receptor A2a isoform X1 [K04266]
* ADORA2B (111937793): adenosine receptor A2b [K04267]
* ADORA3 (111939771): adenosine receptor A3 [K04268]
* P2RY2 (111930997): P2Y purinoceptor 2 [K04269]
* P2RY1 (111933257): P2Y purinoceptor 1 [K04270]
* 111932093: P2Y purinoceptor 1-like [K04270]
* 111938243: P2Y purinoceptor 1-like [K04270]
* P2RY4 (111928594): P2Y purinoceptor 4 [K04271]
* P2RY6 (111931007): P2Y purinoceptor 6 [K04272]
* LPAR6 (111939055): lysophosphatidic acid receptor 6 isoform X1 [K04273]
* P2RY10 (111928731): uncharacterized protein LOC111928731 [K04274]
* P2RY14 (111933195): P2Y purinoceptor 14 [K04299]
* P2RY8 (111945715): P2Y purinoceptor 8 [K08386]
* P2RY13 (111933249): P2Y purinoceptor 13 isoform X1 [K08388]
* 111933758: G-protein coupled receptor 35-like [K04276]
* 111933759: G-protein coupled receptor 35-like [K04276]
* 111933661: G-protein coupled receptor 35-like [K04276]
* CNR1 (111925745): cannabinoid receptor 1 [K04277]
* CNR2 (111939121): cannabinoid receptor 2 isoform X1 [K04278]
* PTAFR (111939026): platelet-activating factor receptor [K04279]
* GNRH1 (111938829): progonadoliberin-1 [K05252]
* GNRHR (111933979): gonadotropin-releasing hormone receptor [K04280]
* TRH (111934900): thyrotropin releasing hormone [K05253]
* TRHR (111924356): thyrotropin-releasing hormone receptor isoform X1 [K04282]
* 111938300: thyrotropin-releasing hormone receptor-like [K04282]
* GPR50 (111929343): melatonin-related receptor isoform X1 [K04285]
* MTNR1A (111928435): melatonin receptor type 1A [K04285]
* MTNR1B (111924848): melatonin receptor type 1B [K04286]
* LPAR1 (111941320): lysophosphatidic acid receptor 1 [K04289]
* 111937972: lysophosphatidic acid receptor 1-like [K04289]
* LPAR2 (111945421): lysophosphatidic acid receptor 2 [K04291]
* LPAR3 (111932850): lysophosphatidic acid receptor 3 [K04294]
* LPAR4 (111928583): lysophosphatidic acid receptor 4 [K04275]
* S1PR1 (111942847): sphingosine 1-phosphate receptor 1 [K04288]
* S1PR2 (111942579): sphingosine 1-phosphate receptor 2 [K04292]
* S1PR3 (111941708): sphingosine 1-phosphate receptor 3 [K04290]
* S1PR4 (111940399): sphingosine 1-phosphate receptor 4 [K04293]
* MAS1 (111927709): proto-oncogene Mas [K04303]
* RXFP1 (111927866): relaxin receptor 1 isoform X1 [K04306]
* RXFP3 (111940978): relaxin-3 receptor 1 [K08397]
* CYSLTR1 (111928587): cysteinyl leukotriene receptor 1 [K04322]
* CYSLTR2 (111926400): cysteinyl leukotriene receptor 2 [K04323]
* 111930560: calcitonin isoform X1 [K12332]
* ADM (111945949): ADM [K12333]
* IAPP (111923306): islet amyloid polypeptide [K08039]
* CALCR (111924223): calcitonin receptor [K04576]
* 111931705: calcitonin gene-related peptide type 1 receptor-like [K04577]
* CALCRL (111931909): calcitonin gene-related peptide type 1 receptor-like [K04577]
* CRH (111924684): corticoliberin [K05256]
* UCN2 (111935309): urocortin-3-like [K05257]
* UCN3 (111923168): urocortin-3 [K05257]
* CRHR1 (111939929): corticotropin-releasing factor receptor 1 isoform X1 [K04578]
* CRHR2 (111925460): corticotropin-releasing factor receptor 2-like [K04579]
* GIP (111944920): gastric inhibitory polypeptide [K05258]
* GCG (111932153): glucagon [K05259]
* GCGR (111937490): glucagon receptor isoform X1 [K04583]
* 111935888: glucagon receptor-like [K04583]
* GLP1R (111927535): glucagon-like peptide 1 receptor [K04581]
* GLP2R (111937218): glucagon-like peptide 2 receptor [K04582]
* GHRHR (111925463): growth hormone-releasing hormone receptor [K04584]
* PTH (111930838): parathyroid hormone [K05261]
* PTH1R (111945400): parathyroid hormone/parathyroid hormone-related peptide receptor-like [K04585]
* 111925475: parathyroid hormone/parathyroid hormone-related peptide receptor-like [K04585]
* 111939922: LOW QUALITY PROTEIN: parathyroid hormone/parathyroid hormone-related peptide receptor-like [K04585]
* ADCYAP1 (111924011): pituitary adenylate cyclase-activating polypeptide [K05262]
* ADCYAP1R1 (111925545): pituitary adenylate cyclase-activating polypeptide type I receptor isoform X1 [K04587]
* SCTR (111932282): secretin receptor isoform X1 [K04588]
* VIP (111926714): VIP peptides isoform X1 [K05264]
* 111925546: vasoactive intestinal polypeptide receptor 1-like [K04589]
* VIPR1 (111925547): vasoactive intestinal polypeptide receptor [K04589]
* 111940083: vasoactive intestinal polypeptide receptor 1-like [K04589]
* VIPR2 (111925452): vasoactive intestinal polypeptide receptor 2 [K04590]
* GRM1 (111927059): metabotropic glutamate receptor 1 [K04603]
* GRM2 (111935138): metabotropic glutamate receptor 2 [K04605]
* GRM3 (111923094): metabotropic glutamate receptor 3 [K04606]
* GRM4 (111939772): metabotropic glutamate receptor 4 [K04607]
* GRM5 (111924947): metabotropic glutamate receptor 5 isoform X1 [K04604]
* GRM7 (111934917): metabotropic glutamate receptor 7 isoform X1 [K04609]
* GRM8 (111922977): metabotropic glutamate receptor 8 isoform X1 [K04610]
* GABBR1 (111922552): gamma-aminobutyric acid type B receptor subunit 1 [K04615]
* GABBR2 (111925320): gamma-aminobutyric acid type B receptor subunit 2 [K04615]
* GPR156 (111938877): probable G-protein coupled receptor 156 isoform X1 [K04617]
* PAQR9 (111933619): membrane progestin receptor epsilon [K26170]
* GRIN1 (111936905): glutamate receptor ionotropic, NMDA 1 isoform X1 [K05208]
* GRIN2A (111935929): glutamate receptor ionotropic, NMDA 2A isoform X1 [K05209]
* GRIN2B (111934106): glutamate receptor ionotropic, NMDA 2B isoform X1 [K05210]
* GRIN2C (111937552): glutamate receptor ionotropic, NMDA 2C [K05211]
* GRIN3A (111941663): glutamate receptor ionotropic, NMDA 3A [K05213]
* GRIN3B (111940242): glutamate receptor ionotropic, NMDA 3B [K05214]
* GABRA3 (111929183): gamma-aminobutyric acid receptor subunit alpha-3 isoform X1 [K05175]
* GABRA2 (111928055): gamma-aminobutyric acid receptor subunit alpha-2 [K05175]
* GABRA4 (111928453): gamma-aminobutyric acid receptor subunit alpha-4 [K05175]
* GABRA5 (111946031): gamma-aminobutyric acid receptor subunit alpha-5 [K05175]
* GABRA6 (111935673): gamma-aminobutyric acid receptor subunit alpha-6 [K05175]
* GABRA1 (111935752): gamma-aminobutyric acid receptor subunit alpha-1 isoform X1 [K05175]
* GABRB3 (111946055): gamma-aminobutyric acid receptor subunit beta-3 [K05181]
* GABRB1 (111928048): gamma-aminobutyric acid receptor subunit beta-1 [K05181]
* GABRB2 (111935753): gamma-aminobutyric acid receptor subunit beta-2 isoform X1 [K05181]
* GABRD (111938631): gamma-aminobutyric acid receptor subunit delta isoform X1 [K05184]
* 111929330: gamma-aminobutyric acid receptor subunit gamma-4 [K05185]
* GABRG1 (111928054): gamma-aminobutyric acid receptor subunit gamma-1 [K05186]
* GABRG2 (111935672): gamma-aminobutyric acid receptor subunit gamma-2 [K05186]
* GABRG3 (111944588): gamma-aminobutyric acid receptor subunit gamma-3 [K05186]
* 111931217: gamma-aminobutyric acid receptor subunit pi-like [K05189]
* GABRP (111935680): gamma-aminobutyric acid receptor subunit pi isoform X1 [K05189]
* GABRR1 (111925734): gamma-aminobutyric acid receptor subunit rho-1 isoform X1 [K05190]
* GABRR2 (111925729): gamma-aminobutyric acid receptor subunit rho-2 isoform X1 [K05190]
* GABRR3 (111941880): gamma-aminobutyric acid receptor subunit rho-3 [K05190]
* 111929205: gamma-aminobutyric acid receptor subunit beta-4 isoform X1 [K05192]
* LYPD6B (111932348): ly6/PLAUR domain-containing protein 6B [K25368]
* CHRNA1 (111932062): acetylcholine receptor subunit alpha [K04803]
* CHRNA3 (111934239): neuronal acetylcholine receptor subunit alpha-3 [K04805]
* CHRNA4 (111938092): neuronal acetylcholine receptor subunit alpha-4 [K04806]
* CHRNA5 (111934240): LOW QUALITY PROTEIN: neuronal acetylcholine receptor subunit alpha-5 [K04807]
* CHRNA6 (111940898): neuronal acetylcholine receptor subunit alpha-6 isoform X1 [K04808]
* CHRNA7 (111934178): CHRNA7-FAM7A fusion protein [K04809]
* 111941714: neuronal acetylcholine receptor subunit alpha-7-like isoform X1 [K04809]
* CHRNA9 (111928082): neuronal acetylcholine receptor subunit alpha-9 isoform X1 [K04810]
* CHRNB2 (111939494): neuronal acetylcholine receptor subunit beta-2 [K04813]
* CHRNB3 (111940880): neuronal acetylcholine receptor subunit beta-3 isoform X1 [K04814]
* CHRNB4 (111934241): neuronal acetylcholine receptor subunit beta-4 [K04815]
* CHRND (111933606): acetylcholine receptor subunit delta [K04816]
* CHRNG (111933404): acetylcholine receptor subunit gamma [K04818]
* P2RX1 (111937673): P2X purinoceptor 1 [K05215]
* P2RX4 (111936388): P2X purinoceptor 4 isoform X1 [K05218]
* P2RX5 (111937802): P2X purinoceptor 5 isoform X1 [K05219]
* P2RX6 (111936778): P2X purinoceptor 6-like [K05221]
* GRIA1 (111935511): glutamate receptor 1 isoform X1 [K05197]
* GRIA2 (111928425): glutamate receptor 2 [K05198]
* GRIA3 (111928673): glutamate receptor 3 isoform X1 [K05199]
* GRIA4 (111924256): glutamate receptor 4 isoform X1 [K05200]
* GRIK1 (111942420): glutamate receptor ionotropic, kainate 1 isoform X1 [K05201]
* GRIK2 (111927310): glutamate receptor ionotropic, kainate 2 [K05202]
* GRIK3 (111939002): glutamate receptor ionotropic, kainate 3 [K05203]
* GRIK4 (111939315): glutamate receptor ionotropic, kainate 4 [K05204]
* GRID1 (111931569): glutamate receptor ionotropic, delta-1 isoform X1 [K05206]
* GRID2 (111928483): glutamate receptor ionotropic, delta-2 isoform X1 [K05207]
* GLRA1 (111935517): glycine receptor subunit alpha-1 isoform X1 [K05193]
* GLRA2 (111922830): glycine receptor subunit alpha-2 isoform X1 [K05194]
* GLRA3 (111927926): glycine receptor subunit alpha-3 isoform X1 [K05195]
* GLRB (111927861): glycine receptor subunit beta-like isoform X1 [K05196]
* 111927862: glycine receptor subunit beta [K05196]
* TRPV1 (111937807): LOW QUALITY PROTEIN: transient receptor potential cation channel subfamily V member 1 [K05222]
* TSPO (111929354): translocator protein [K05770]
* TSPO2 (111939777): translocator protein-like [K05770]
* NR3C1 (111935802): glucocorticoid receptor [K05771]
* 111944001: somatotropin-like [K05438]
* 111940061: somatotropin [K05438]
* GHR (111941452): growth hormone receptor [K05080]
* THRA (111940008): thyroid hormone receptor alpha [K05547]
* THRB (111923480): LOW QUALITY PROTEIN: thyroid hormone receptor beta [K08362]
* LEPR (111922067): LOW QUALITY PROTEIN: leptin receptor-like [K05062]
* 111932116: prolactin-like [K05439]
* PRL (111923970): prolactin [K05439]
* PGRMC2 (111929069): membrane-associated progesterone receptor component 2 [K17278]
* TMEM97 (111937884): sigma intracellular receptor 2 [K26171]

Compounds on the reference map, across all species
ATP; ADP; UDP; L-Glutamate; Glycine; L-Aspartate; UTP; beta-Alanine; Adenosine; Taurine; 4-Aminobutanoate; Histamine; Tryptamine; Progesterone; Tyramine; L-Cysteate; L-Noradrenaline; Prostaglandin E2; Prostaglandin F2alpha; 1-Acyl-sn-glycerol 3-phosphate; Prostaglandin D2; Cortisol; Serotonin; L-Adrenaline; Sphinganine 1-phosphate; Prostaglandin I2; Morphine; Melatonin; Thyroxine; Acetylcholine; Leukotriene B4; Leukotriene C4; Thromboxane A2; Triiodothyronine; Dopamine; Octopamine; 2-Acetyl-1-alkyl-sn-glycero-3-phosphocholine; Porphyrin; Leukotriene D4; Leukotriene E4; Sphingosine 1-phosphate; Lipoxin A4; Calcitonin; Anandamide; N-Acetylaspartylglutamate; N-Arachidonyldopamine; N-Oleoyldopamine; 2-Arachidonoylglycerol; Endomorphin-1; Endomorphin-2; Bombesin; L-Homocysteic acid; Palmitoylethanolamide

This pathway is Neuroactive ligand-receptor interaction - Cyanistes caeruleus (blue tit).
KEGG pathway ccae04080
Class: Environmental Information Processing > Signaling molecules and interaction
